Protein lipoylation via endogenous pathway in Microbacterium testaceum

Class: Protein modification. Proteins placed by automatic annotation (unreviewed entries).

Sub-pathway: protein N(6)-(lipoyl)lysine from octanoyl-[acyl-carrier-protein]
Step 1 of 2: lipoyl(octanoyl) transferase (EC 2.3.1.181). Genes: lipB (DC432_12100, A0A2T7WBG8), lipB (MTE01_31340, A0A4Y3QQJ5)
  octanoyl-[ACP] + L-lysyl-[protein] = N(6)-octanoyl-L-lysyl-[protein] + holo-[ACP] + H(+) [RHEA:17665]
Step 2 of 2: lipoyl synthase (EC 2.8.1.8). Genes: lipA (DC432_12095, A0A2T7WBU6), lipA (MTE01_31330, A0A4Y3QRZ9)
  [[Fe-S] cluster scaffold protein carrying a second [4Fe-4S](2+) cluster] + N(6)-octanoyl-L-lysyl-[protein] + 2 oxidized [2Fe-2S]-[ferredoxin] + 2 S-adenosyl-L-methionine + 4 H(+) = [[Fe-S] cluster scaffold protein] + N(6)-[(R)-dihydrolipoyl]-L-lysyl-[protein] + 4 Fe(3+) + 2 hydrogen sulfide + 2 5'-deoxyadenosine + 2 L-methionine + 2 reduced [2Fe-2S]-[ferredoxin] [RHEA:16585]
